wogonin metabolism

Organism: Physcomitrella patens
Source: MossCyc enzyme list, placed on PMN pathways by enzyme name (computationally predicted pathway/genome database)

Reaction steps:
1. UDP-α-D-glucuronate + wogonin => UDP + wogonin 7-O-β-D-glucuronate + H+ (EC 2.4.1.253; RXN-14060)
   no enzyme is linked to this step in the database
   follows step 2
2. wogonin 7-O-β-D-glucuronate + H2O => wogonin + D-glucopyranuronate (EC 3.2.1.167; RXN-14062)
   no enzyme is linked to this step in the database
3. wogonin + UDP-α-D-glucose => wogonin 7-O-β-D-glucoside + UDP + H+ (EC 2.4.1; RXN-14239)
   enzyme: wogonin 7-O-glucosyltransferase, encoded by Pp3c6_10100

Genes (1): Pp3c6_10100

Identifier: PWY-7213
Pathway class: Flavone Biosynthesis
Evidence in the reference record: computational

Summary (from the reference record of this pathway):
Scutellaria baicalensis (Baikal skullcap), a species of the Lamiacea family, belongs to the 50 most important medicinal herbs used in traditional Chinese medicine. Especially the roots of this plant are rich on flavones which are characteristic tracer compounds in Scutellaria plants. The flavone aglycones and glucuronide baicalin, baicalein (see baicalein metabolism), wogonin 7-O-β-D-glucuronate and wogonin are the most extensively studied flavones from Scutellaria and have shown interesting pharmacological properties [PMID 20708926]. Wogonin has been shown its antitumor properties by inducing apoptosis in malignant cells [PMID 23371323], inhibits the hydrogen peroxide induced vascular permeability which may have therapeutic potential for treating breast cancer [PMID 23246481], showed neuro-protective properties in human neural stem cells [PMID 23063682] and has been successfully tested as agent against ocular diseases [PMID 22928823]. The metabolism of wogonin comprises 7-O-glucurosylation [PMID 10724177], deglucuronidation, [PMID 8593473], [PMID 10858442] and 7-O-glucosylation [PMID 10872235] reactions. In contrary to baicalein the 8-methylated flavone wogonin is not an accepted substrate for cell wall peroxidases and therefore not involved in the detoxification of hydrogen peroxide (see baicalein degradation (hydrogen peroxide detoxification)).
